Pathway: Pentose phosphate pathway - Nocardia gipuzkoensis
KEGG pathway ngp00030
Organism: Nocardia gipuzkoensis (Prokaryotes > Bacteria > Actinomycetota > Nocardia)
Derived from the reference map by orthology, which does not show that the pathway is active here.
Only part of this genome's gene assignments is listed here.
Class: Metabolism > Carbohydrate metabolism

[Pentose phosphate pathway (Pentose phosphate cycle) (module M00004, complete in this genome)]
Step 1: beta-D-Glucose 6-phosphate => D-Glucono-1,5-lactone 6-phosphate. beta-D-Glucose 6-phosphate + NADP+ <=> D-Glucono-1,5-lactone 6-phosphate + NADPH + H+ (R02736, EC 1.1.1.363, 1.1.1.49). Catalysed by glucose-6-phosphate 1-dehydrogenase: zwf (LTT66_25965). Alternatively: beta-D-Glucose 6-phosphate + NAD+ <=> D-Glucono-1,5-lactone 6-phosphate + NADH + H+ (R10907, EC 1.1.1.363). Catalysed by glucose-6-phosphate 1-dehydrogenase: zwf.
Step 2: D-Glucono-1,5-lactone 6-phosphate => 6-Phospho-D-gluconate. D-Glucono-1,5-lactone 6-phosphate + H2O <=> 6-Phospho-D-gluconate (R02035, EC 3.1.1.31). Catalysed by 6-phosphogluconolactonase: pgl (LTT66_25955).
Step 3: 6-Phospho-D-gluconate => D-Ribulose 5-phosphate. 6-Phospho-D-gluconate + NADP+ <=> D-Ribulose 5-phosphate + CO2 + NADPH + H+ (R01528, EC 1.1.1.44). Catalysed by 6-phosphogluconate dehydrogenase: gnd (LTT66_10585), gndA (LTT66_28515). Alternatively: 6-Phospho-D-gluconate + NAD+ <=> D-Ribulose 5-phosphate + CO2 + NADH + H+ (R10221, EC 1.1.1.343). Catalysed by 6-phosphogluconate dehydrogenase: gnd, gndA.
Step 4: D-Ribulose 5-phosphate <=> D-Xylulose 5-phosphate (R01529, EC 5.1.3.1). Catalysed by ribulose-phosphate 3-epimerase: rpe (LTT66_25810).
Step 5: From the product of step 3: D-Ribulose 5-phosphate <=> D-Ribose 5-phosphate. D-Ribose 5-phosphate <=> D-Ribulose 5-phosphate (R01056, EC 5.3.1.6). Catalysed by ribose 5-phosphate isomerase B: LTT66_04915, LTT66_09960.
Step 6: D-Ribose 5-phosphate + D-Xylulose 5-phosphate <=> Sedoheptulose 7-phosphate + D-Glyceraldehyde 3-phosphate. Sedoheptulose 7-phosphate + D-Glyceraldehyde 3-phosphate <=> D-Ribose 5-phosphate + D-Xylulose 5-phosphate (R01641, EC 2.2.1.1). Catalysed by transketolase: tkt (LTT66_25975).
Step 7: Sedoheptulose 7-phosphate + D-Glyceraldehyde 3-phosphate <=> D-Erythrose 4-phosphate + D-Fructose 6-phosphate (R08575, EC 2.2.1.2). Catalysed by transaldolase: tal (LTT66_25970).
Step 8: D-Erythrose 4-phosphate + D-Xylulose 5-phosphate <=> D-Fructose 6-phosphate + D-Glyceraldehyde 3-phosphate. D-Fructose 6-phosphate + D-Glyceraldehyde 3-phosphate <=> D-Erythrose 4-phosphate + D-Xylulose 5-phosphate (R01067, EC 2.2.1.1). Catalysed by transketolase: tkt.
Step 9: D-Fructose 6-phosphate <=> alpha-D-Glucose 6-phosphate. alpha-D-Glucose 6-phosphate <=> D-Fructose 6-phosphate (R13199, EC 5.3.1.9). Catalysed by glucose-6-phosphate isomerase: pgi (LTT66_17220).
Step 10: alpha-D-Glucose 6-phosphate <=> beta-D-Glucose 6-phosphate (R02739, EC 5.3.1.9). Catalysed by glucose-6-phosphate isomerase: pgi.

[Formaldehyde assimilation, ribulose monophosphate pathway (module M00345, partly present)]
Step 1: D-Ribulose 5-phosphate + Formaldehyde <=> D-arabino-Hex-3-ulose 6-phosphate. Reaction R05338.
Step 2: D-arabino-Hex-3-ulose 6-phosphate <=> D-Fructose 6-phosphate. Reaction R05339.
Step 3: D-Fructose 6-phosphate => D-Fructose 1,6-bisphosphate. ATP + D-Fructose 6-phosphate <=> ADP + D-Fructose 1,6-bisphosphate (R00756, EC 2.7.1.11). Catalysed by 6-phosphofructokinase 2: LTT66_32370; ATP-dependent phosphofructokinase / diphosphate-dependent phosphofructokinase: LTT66_22590.
Step 4: D-Fructose 1,6-bisphosphate <=> D-Glyceraldehyde 3-phosphate. D-Fructose 1,6-bisphosphate <=> Glycerone phosphate + D-Glyceraldehyde 3-phosphate (R01068, EC 4.1.2.13). Catalysed by fructose-bisphosphate aldolase, class II: LTT66_09295, fbaA (LTT66_10100).

[Further reactions]
- D-Ribose 5-phosphate <=> 5-Phospho-alpha-D-ribose 1-diphosphate. ATP + D-Ribose 5-phosphate <=> AMP + 5-Phospho-alpha-D-ribose 1-diphosphate (R01049, EC 2.7.6.1). Catalysed by ribose-phosphate pyrophosphokinase: LTT66_17730.
- D-Xylulose 5-phosphate => D-Glyceraldehyde 3-phosphate. D-Xylulose 5-phosphate + Orthophosphate <=> Acetyl phosphate + D-Glyceraldehyde 3-phosphate + H2O (R01621, EC 4.1.2.9). Catalysed by xylulose-5-phosphate/fructose-6-phosphate phosphoketolase: LTT66_04615.
- D-Fructose 6-phosphate <=> D-Fructose 1,6-bisphosphate. Diphosphate + D-Fructose 6-phosphate <=> Orthophosphate + D-Fructose 1,6-bisphosphate (R00764, EC 2.7.1.90). Catalysed by ATP-dependent phosphofructokinase / diphosphate-dependent phosphofructokinase: LTT66_22590.
- D-Fructose 1,6-bisphosphate => D-Fructose 6-phosphate. D-Fructose 1,6-bisphosphate + H2O <=> D-Fructose 6-phosphate + Orthophosphate (R00762, EC 3.1.3.11). Catalysed by fructose-1,6-bisphosphatase I / sedoheptulose-1,7-bisphosphatase: LTT66_30305; fructose-1,6-bisphosphatase II: glpX (LTT66_18695).
- alpha-D-Glucose 6-phosphate <=> beta-D-Fructose 6-phosphate (R02740, EC 5.3.1.9). Catalysed by glucose-6-phosphate isomerase: pgi.
- D-Gluconic acid => 6-Phospho-D-gluconate. ATP + D-Gluconic acid <=> ADP + 6-Phospho-D-gluconate (R01737, EC 2.7.1.12). Catalysed by gluconokinase: LTT66_36985.
- D-Ribose <=> D-Ribose 5-phosphate. ATP + D-Ribose <=> ADP + D-Ribose 5-phosphate (R01051, EC 2.7.1.15). Catalysed by ribokinase: LTT66_04330, LTT66_33415.
- alpha-D-Ribose 1-phosphate <=> D-Ribose 5-phosphate (R01057, EC 5.4.2.2). Catalysed by phosphoglucomutase: pgm (LTT66_21055).
- 2-Deoxy-D-ribose 5-phosphate <=> D-Glyceraldehyde 3-phosphate. 2-Deoxy-D-ribose 5-phosphate <=> D-Glyceraldehyde 3-phosphate + Acetaldehyde (R01066, EC 4.1.2.4). Catalysed by deoxyribose-phosphate aldolase: deoC (LTT66_08970).
- Deoxyribose <=> 2-Deoxy-D-ribose 5-phosphate. 2-Deoxy-D-ribose 5-phosphate + ADP <=> Deoxyribose + ATP (R02750, EC 2.7.1.15). Catalysed by ribokinase: LTT66_04330, LTT66_33415.

[Modules complete in this genome]
- Pentose phosphate pathway (Pentose phosphate cycle) (M00004)
- PRPP biosynthesis, ribose-5P => PRPP (M00005)
- Pentose phosphate pathway, oxidative phase, glucose-6P => ribulose-5P (M00006)
- Pentose phosphate pathway, non-oxidative phase, fructose-6P => ribose-5P (M00007)
